# Solute transport > carrier-mediated transport > DMT superfamily > NST-TPT group > nucleotide sugar transporter (CSTLP)

Organism: Setaria italica
Source: MapMan bin assignment (PLAZA 5.0)

Genes assigned to this bin (4):
Seita.4G165800 Seita.3G257800 Seita.2G363700 Seita.1G138500

Identifier: 24.2.1.1.7
Parent bin: Solute transport > carrier-mediated transport > DMT superfamily > NST-TPT group
